Tropane, piperidine and pyridine alkaloid biosynthesis in Equus caballus
Subsystem of Path2Models BMID000000140317, a genome-scale metabolic model of Equus caballus. It holds 7 reactions and 13 genes.
The model assigns no subsystems; reactions are grouped by the KEGG pathway of their KEGG reaction, so a group may be only a fragment of its pathway. Arrows are two-way because the pipeline did not curate directions.

1. L-Phenylalanine:2-oxoglutarate aminotransferase, EC 2.6.1.1, 2.6.1.24, 2.6.1.42, 2.6.1.5, 2.6.1.57, 2.6.1.58, 2.6.1.60, 2.6.1.7, 2.6.1.9
   2-oxoglutarate + L-phenylalanine <=> keto-phenylpyruvate + L-glutamate  (intracellular)
   Genes: TAT or GOT2 or GOT1 or LOC100055246 or LOC100147151 or IL4I1
   KEGG R00694

2. L-phenylalanine:pyruvate aminotransferase, EC 2.6.1.58
   pyruvate + L-phenylalanine <=> keto-phenylpyruvate + L-alanine zwitterion  (intracellular)
   Genes: GOT2 or LOC100055246 or GOT1 or TAT or LOC100147151 or IL4I1
   KEGG R00692

3. cocaine benzoylhydrolase, EC 3.1.1.1, 3.1.1.84
   H2O + cocaine <=> H(+) + benzoate + ecgonine methyl ester  (intracellular)
   Genes: LOC100050764 or LOC100050915 or LOC100050992
   KEGG R06728

4. R08430, EC 2.3.1.-
   CoA + cocaine <=> ecgonine methyl ester + benzoyl-CoA  (intracellular)
   Genes: LOC100050764 or LOC100050915 or LOC100050992
   KEGG R08430

5. R08414
   L-1-piperideine-6-carboxylate <=> L-pipecolate  (intracellular)
   Genes: PIPOX
   KEGG R08414

6. primary-amine oxidase, EC 1.4.3.21, 1.4.3.6
   H(+) + NH4(+) + 1-methylpyrrolinium + hydrogen peroxide <=> H(+) + N-methylputrescinium(2+) + dioxygen  (intracellular)
   Genes: LOC100065718 or AOC3 or AOC2
   KEGG R04027

7. primary-amine oxidase, EC 1.4.3.21
   H(+) + H2O + dioxygen + cadaverine <=> H(+) + NH4(+) + hydrogen peroxide + 5-aminopentanal  (intracellular)
   Genes: LOC100065718 or AOC3 or AOC2
   KEGG R06740

Genes: TAT, GOT2, GOT1, LOC100055246, LOC100147151, IL4I1, LOC100050764, LOC100050915, LOC100050992, PIPOX, LOC100065718, AOC3, AOC2